Pentose phosphate pathway in Aliiroseovarius sediminilitoris

Class: Carbohydrate degradation. Proteins placed by automatic annotation (unreviewed entries).

Sub-pathway: D-ribose 5-phosphate from D-ribulose 5-phosphate (non-oxidative stage)
Step 1 of 1: ribose-5-phosphate isomerase (EC 5.3.1.6). Genes: rpiA (SAMN05444851_1320, A0A1I0P379)
  aldehydo-D-ribose 5-phosphate = D-ribulose 5-phosphate [RHEA:14657]

Sub-pathway: D-glyceraldehyde 3-phosphate and beta-D-fructose 6-phosphate from D-ribose 5-phosphate and D-xylulose 5-phosphate (non-oxidative stage)
Step 2 of 3: transaldolase (EC 2.2.1.2). Genes: tal (SAMN05444851_0685, A0A1I0NBL4)
  D-sedoheptulose 7-phosphate + D-glyceraldehyde 3-phosphate = D-erythrose 4-phosphate + beta-D-fructose 6-phosphate [RHEA:17053]

Sub-pathway: D-ribulose 5-phosphate from D-glucose 6-phosphate (oxidative stage)
Step 1 of 3: glucose-6-phosphate dehydrogenase (NADP(+)) (EC 1.1.1.49); glucose-6-phosphate dehydrogenase [NAD(P)(+)] (EC 1.1.1.363). Genes: zwf (SAMN05444851_1655, A0A1I0PIG9)
  D-glucose 6-phosphate + NADP(+) = 6-phospho-D-glucono-1,5-lactone + NADPH + H(+) [RHEA:15841]
Step 2 of 3: 6-phosphogluconolactonase (EC 3.1.1.31). Genes: pgl (SAMN05444851_1656, A0A1I0PII7)
  6-phospho-D-glucono-1,5-lactone + H2O = 6-phospho-D-gluconate + H(+) [RHEA:12556]
